Pathway: Cationic antimicrobial peptide (CAMP) resistance - Cupriavidus malaysiensis
KEGG pathway cup01503
Organism: Cupriavidus malaysiensis (Prokaryotes > Bacteria > Betaproteobacteria > Cupriavidus)
The steps and any description are KEGG's general ones. This genome's genes are matched to them by orthology.
Only part of this genome's gene assignments is listed here.
Class: Human Diseases > Drug resistance: antimicrobial

[Interactions and regulation (reference wiring, genes placed by orthology)]
  BKK80_27795 [parR] induces expression of BKK80_27550 [arnC] and BKK80_27565 [arnD].
  BKK80_01115 [acrA] group (BKK80_01115 [acrA], BKK80_01900 [acrA], BKK80_16875 [acrA], BKK80_26900 [acrA], BKK80_29715 [acrA], BKK80_31270 [acrA]) binds BKK80_01120 [acrB] group (BKK80_01120 [acrB], BKK80_01895 [acrB], BKK80_16880 [acrB], BKK80_26905 [acrB], BKK80_29720 [acrB], BKK80_31265 [acrB]).
  The complex of BKK80_01115 [acrA] group + BKK80_01120 [acrB] group binds BKK80_10950 [tolC]/BKK80_16895 [tolC]/BKK80_34430 [tolC].
  BKK80_10090 [lpxA] activates KDO2-lipid A.

[Genes]
  BKK80_10090: acyl-[acyl-carrier-protein]--UDP-N-acetylglucosamine O-acyltransferase [K00677; EC 2.3.1.129]
  BKK80_04955: N-acetylmuramoyl-L-alanine amidase [K01448; EC 3.5.1.28]
  BKK80_30135: hypothetical protein [K01448; EC 3.5.1.28]
  BKK80_01115: efflux transporter periplasmic adaptor subunit [K03585]
  BKK80_01900: efflux transporter periplasmic adaptor subunit [K03585]
  BKK80_16875: efflux transporter periplasmic adaptor subunit [K03585]
  BKK80_26900: efflux transporter periplasmic adaptor subunit [K03585]
  BKK80_29715: efflux transporter periplasmic adaptor subunit [K03585]
  BKK80_31270: hypothetical protein [K03585]
  BKK80_02530: disulfide bond formation protein DsbA [K03673; EC 1.8.4.15]
  BKK80_35220: hypothetical protein [K03673; EC 1.8.4.15]
  BKK80_09245: peptidylprolyl isomerase [K03767; EC 5.2.1.8]
  BKK80_15565: serine peptidase [K04771; EC 3.4.21.107]
  BKK80_20830: peptidase [K04771; EC 3.4.21.107]
  BKK80_24015: peptidase [K04771; EC 3.4.21.107]
  BKK80_27285: serine protease [K04771; EC 3.4.21.107]
  BKK80_27955: peptidase [K04771; EC 3.4.21.107]
  BKK80_30660: hypothetical protein [K04771; EC 3.4.21.107]
  BKK80_27550: glycosyltransferase [K10012; EC 2.4.2.53]
  BKK80_10950: RND transporter [K12340]
  BKK80_16895: channel protein TolC [K12340]
  BKK80_34430: type I secretion protein TolC [K12340]
  BKK80_27565: 4-deoxy-4-formamido-L-arabinose-phosphoundecaprenol deformylase [K13014; EC 3.5.1.-]
  BKK80_27795: DNA-binding response regulator [K18073]
  BKK80_01120: multidrug efflux RND transporter permease subunit [K18138]
  BKK80_01895: multidrug efflux protein [K18138]
  BKK80_16880: nodulation protein NolG [K18138]
  BKK80_26905: RND transporter [K18138]
  BKK80_29720: multidrug efflux RND transporter permease [K18138]
  BKK80_31265: multidrug efflux RND transporter permease [K18138]
